Cell wall organisation > cell wall proteins > hydroxyproline-rich glycoprotein activities > arabinogalactan-protein activities > arabinogalactan protein glycosylation
Tripterygium wilfordii, MapMan bin assignment (PLAZA 5.0)

Identifier: 21.4.1.1.5
Parent bin: Cell wall organisation > cell wall proteins > hydroxyproline-rich glycoprotein activities > arabinogalactan-protein activities
Child terms with annotated genes: Cell wall organisation > cell wall proteins > hydroxyproline-rich glycoprotein activities > arabinogalactan-protein activities > arabinogalactan protein glycosylation > hydroxyproline O-galactosyltransferase (GALT) (4); Cell wall organisation > cell wall proteins > hydroxyproline-rich glycoprotein activities > arabinogalactan-protein activities > arabinogalactan protein glycosylation > hydroxyproline-O-galactosyltransferase (HPGT) (1)

Cell wall organisation > cell wall proteins > hydroxyproline-rich glycoprotein activities > arabinogalactan-protein activities > arabinogalactan protein glycosylation > hydroxyproline O-galactosyltransferase (GALT) (4):
TWI53G0413, TWI53G2058, TWI73G1178, TWI75G0772

Cell wall organisation > cell wall proteins > hydroxyproline-rich glycoprotein activities > arabinogalactan-protein activities > arabinogalactan protein glycosylation > hydroxyproline-O-galactosyltransferase (HPGT) (1):
- TWI39G1269
